Organism: Cannabis sativa Purple Kush
Source: Csativa_pkCyc enzyme list, placed on PMN pathways by enzyme name (computationally predicted pathway/genome database)

Steps:
1. ATP + L-aspartate + ammonium => diphosphate + AMP + L-asparagine + H+ (EC 6.3.1.1)
   enzyme: asparagine synthetase, encoded by PK04979.1, PK27467.1, PK12082.1, PK28457.1, PK06082.1, PK01105.1, PK00623.1

Genes (7): PK04979.1, PK27467.1, PK12082.1, PK28457.1, PK06082.1, PK01105.1, PK00623.1

This is the pathway L-asparagine biosynthesis II

Identifier: ASPARAGINESYN-PWY
Synonyms: L-asparagine - L-aspartate pathway
Pathway class: L-asparagine Biosynthesis
Part of: superpathway of L-asparagine biosynthesis
Evidence in the reference record: experimental
